Organism: Candidatus Burkholderia verschuerenii. Proteins placed by automatic annotation (unreviewed entries).

Sub-pathway: formate from formaldehyde (H(4)MPT route)
Step 3 of 5: methenyltetrahydromethanopterin cyclohydrolase (EC 3.5.4.27). Genes: mch (BVER_01639c, A0A0L0MJD7)
  5,10-methenyl-5,6,7,8-tetrahydromethanopterin + H2O = N(5)-formyl-5,6,7,8-tetrahydromethanopterin + H(+) [RHEA:19053]
Step 4 of 5: formylmethanofuran--tetrahydromethanopterin N-formyltransferase (EC 2.3.1.101). Genes: ffsA (BVER_01611c, A0A0L0MJA1)
  N-formylmethanofuran + 5,6,7,8-tetrahydromethanopterin + H(+) = N(5)-formyl-5,6,7,8-tetrahydromethanopterin + methanofuran [RHEA:18061]

Pathway: formaldehyde degradation (one-carbon metabolism) in Candidatus Burkholderia verschuerenii.
